Organism: Fragaria vesca. PlantSEED functional roles with their genes and reactions; genes were assigned by protein similarity to curated Arabidopsis enzymes.

V-type ATP synthase subunit A (EC 3.6.3.14)
  genes: mrna05361.1-v1.0-hybrid
  ADP [inside] + Phosphate [inside] + 4 H+ [outside] <=> H2O [inside] + ATP [inside] + 3 H+ [inside]
V-type ATP synthase subunit B (EC 3.6.3.14)
  genes: mrna23730.1-v1.0-hybrid
  ADP [inside] + Phosphate [inside] + 4 H+ [outside] <=> H2O [inside] + ATP [inside] + 3 H+ [inside]
V-type ATP synthase subunit C (EC 3.6.3.14)
  genes: mrna01380.1-v1.0-hybrid
  ADP [inside] + Phosphate [inside] + 4 H+ [outside] <=> H2O [inside] + ATP [inside] + 3 H+ [inside]
V-type ATP synthase subunit D (EC 3.6.3.14)
  genes: mrna00587.1-v1.0-hybrid
  ADP [inside] + Phosphate [inside] + 4 H+ [outside] <=> H2O [inside] + ATP [inside] + 3 H+ [inside]
V-type ATP synthase subunit E (EC 3.6.3.14)
  genes: mrna32018.1-v1.0-hybrid, mrna13581.1-v1.0-hybrid
  ADP [inside] + Phosphate [inside] + 4 H+ [outside] <=> H2O [inside] + ATP [inside] + 3 H+ [inside]
V-type ATP synthase subunit F (EC 3.6.3.14)
  genes: mrna16560.1-v1.0-hybrid
  ADP [inside] + Phosphate [inside] + 4 H+ [outside] <=> H2O [inside] + ATP [inside] + 3 H+ [inside]
V-type ATP synthase subunit G (EC 3.6.3.14)
  genes: mrna23307.1-v1.0-hybrid, mrna09716.1-v1.0-hybrid, mrna25673.1-v1.0-hybrid
  ADP [inside] + Phosphate [inside] + 4 H+ [outside] <=> H2O [inside] + ATP [inside] + 3 H+ [inside]
V-type ATP synthase subunit H (EC 3.6.3.14)
  genes: mrna12559.1-v1.0-hybrid, mrna02310.1-v1.0-hybrid
  ADP [inside] + Phosphate [inside] + 4 H+ [outside] <=> H2O [inside] + ATP [inside] + 3 H+ [inside]

PlantSEED subsystem: V-Type ATP synthase (vacuolar).
Class: Energy; Nucleic acids